MapMan bin: Cellular respiration > tricarboxylic acid cycle > 2-oxoglutarate dehydrogenase complex > dihydrolipoamide dehydrogenase component E3
Species: Marchantia polymorpha
Database: MapMan bin assignment (MapMan store resource 538)
Identifier: 2.3.4.3
Parent bin: Cellular respiration > tricarboxylic acid cycle > 2-oxoglutarate dehydrogenase complex

Genes assigned to this bin (1):
- mapoly0047s0028
